Nicotinate and nicotinamide metabolism in Lelliottia amnigena
Subsystem of Lelliottia_amnigena_S43_bc43__testmultiplegenomes_RAST_fbamodel_SEED_model (TheMEMOLab/SalmonMicrobialGenomeAtlas_SMGA), a genome-scale metabolic model of Lelliottia amnigena. It holds 18 reactions and 35 genes.
The model file names no subsystems; reactions are grouped by the subsystem or pathway that their identifiers have in BiGG, VMH, KEGG or MetaCyc, so a group may be only a fragment of its pathway.

- NAD + NADPH => NADH + NADP in the cytosol_0. NADPH:NAD+ oxidoreductase (B-specific) (EC 1.6.1.1, 1.6.1.2, 1.6.1.3), encoded by (Lelliottia_amnigena_S43_bc43__testmultiplegenomes.RAST.CDS.7825 or Lelliottia_amnigena_S43_bc43__testmultiplegenomes.RAST.CDS.7823 or Lelliottia_amnigena_S43_bc43__testmultiplegenomes.RAST.CDS.7824) or (Lelliottia_amnigena_S43_bc43__testmultiplegenomes.RAST.CDS.4912 or Lelliottia_amnigena_S43_bc43__testmultiplegenomes.RAST.CDS.4911) or (Lelliottia_amnigena_S43_bc43__testmultiplegenomes.RAST.CDS.7823 or Lelliottia_amnigena_S43_bc43__testmultiplegenomes.RAST.CDS.7825 or Lelliottia_amnigena_S43_bc43__testmultiplegenomes.RAST.CDS.7824) or Lelliottia_amnigena_S43_bc43__testmultiplegenomes.RAST.CDS.7826.
- ATP + NAD <=> NADP + ADP + H+ in the cytosol_0. ATP:NAD+ 2'-phosphotransferase (EC 2.7.1.23), encoded by Lelliottia_amnigena_S43_bc43__testmultiplegenomes.RAST.CDS.2918 or Lelliottia_amnigena_S43_bc43__testmultiplegenomes.RAST.CDS.2919.
- H2O + NAD => AMP + 2 H+ + Nicotinamide ribonucleotide in the cytosol_0. NAD+ phosphohydrolase (EC 3.6.1.22, 3.6.1.9), encoded by Lelliottia_amnigena_S43_bc43__testmultiplegenomes.RAST.CDS.266.
- H2O + Nicotinamide ribonucleotide => Phosphate + N-Ribosylnicotinamide in the cytosol_0. Nicotinamide ribonucleotide phosphohydrolase (EC 3.1.3.5), encoded by Lelliottia_amnigena_S43_bc43__testmultiplegenomes.RAST.CDS.194 or (Lelliottia_amnigena_S43_bc43__testmultiplegenomes.RAST.CDS.6250 or Lelliottia_amnigena_S43_bc43__testmultiplegenomes.RAST.CDS.6927 or Lelliottia_amnigena_S43_bc43__testmultiplegenomes.RAST.CDS.6928).
- Phosphate + N-Ribosylnicotinamide <=> H+ + Nicotinamide + Ribose 1-phosphate in the cytosol_0. N-Ribosylnicotinamide:orthophosphate ribosyltransferase (EC 2.4.2.1), encoded by Lelliottia_amnigena_S43_bc43__testmultiplegenomes.RAST.CDS.5505.
- H2O + Nicotinamide => NH3 + Niacin in the cytosol_0. Nicotinamide amidohydrolase (EC 3.5.1.19, 3.5.1.4), encoded by Lelliottia_amnigena_S43_bc43__testmultiplegenomes.RAST.CDS.7453 or Lelliottia_amnigena_S43_bc43__testmultiplegenomes.RAST.CDS.7454.
- H2O + ATP + PRPP + Niacin => ADP + Phosphate + PPi + H+ + Nicotinate ribonucleotide in the cytosol_0. nicotinic acid mononucleotide pyrophosphorylase (EC 2.4.2.11, 6.3.4.21), encoded by Lelliottia_amnigena_S43_bc43__testmultiplegenomes.RAST.CDS.7025 or Lelliottia_amnigena_S43_bc43__testmultiplegenomes.RAST.CDS.7024.
- H2O + Nicotinate ribonucleotide => Phosphate + Nicotinate D-ribonucleoside in the cytosol_0. Nicotinate D-ribonucleotide phosphohydrolase (EC 3.1.3.5), encoded by (Lelliottia_amnigena_S43_bc43__testmultiplegenomes.RAST.CDS.6928 or Lelliottia_amnigena_S43_bc43__testmultiplegenomes.RAST.CDS.6927 or Lelliottia_amnigena_S43_bc43__testmultiplegenomes.RAST.CDS.6250) or (Lelliottia_amnigena_S43_bc43__testmultiplegenomes.RAST.CDS.4882 or Lelliottia_amnigena_S43_bc43__testmultiplegenomes.RAST.CDS.2740).
- Phosphate + Nicotinate D-ribonucleoside <=> H+ + Niacin + Ribose 1-phosphate in the cytosol_0. Nicotinate D-ribonucleoside:orthophosphate ribosyltransferase (EC 2.4.2.1), encoded by Lelliottia_amnigena_S43_bc43__testmultiplegenomes.RAST.CDS.5505.
- PPi + Nicotinate ribonucleotide <=> PRPP + Niacin in the cytosol_0. Nicotinate D ribonucleotide diphosphate phosphoribosyltransferase (EC 2.4.2.11), encoded by Lelliottia_amnigena_S43_bc43__testmultiplegenomes.RAST.CDS.7025 or Lelliottia_amnigena_S43_bc43__testmultiplegenomes.RAST.CDS.7024.
- H+ + PRPP + Quinolinate => CO2 + PPi + Nicotinate ribonucleotide in the cytosol_0. Nicotinate nucleotide pyrophosphate phosphoribosyltransferase carboxylating (EC 2.4.2.19), encoded by Lelliottia_amnigena_S43_bc43__testmultiplegenomes.RAST.CDS.5725 or Lelliottia_amnigena_S43_bc43__testmultiplegenomes.RAST.CDS.5724.
- H2O + Nicotinamide ribonucleotide <=> NH3 + Nicotinate ribonucleotide in the cytosol_0. Nicotinamide-D-ribonucleotide amidohydrolase (EC 3.5.1.42), encoded by Lelliottia_amnigena_S43_bc43__testmultiplegenomes.RAST.CDS.3137 or Lelliottia_amnigena_S43_bc43__testmultiplegenomes.RAST.CDS.3042.
- ATP + Nicotinate ribonucleotide <=> PPi + Deamido-NAD in the cytosol_0. ATP:nicotinamide-nucleotide adenylyltransferase (EC 2.7.7.1, 2.7.7.18), encoded by Lelliottia_amnigena_S43_bc43__testmultiplegenomes.RAST.CDS.6512 or Lelliottia_amnigena_S43_bc43__testmultiplegenomes.RAST.CDS.6511.
- ATP + NH3 + Deamido-NAD => NAD + PPi + AMP + 2 H+ in the cytosol_0. deamido NAD plus ammonia ligase AMP forming (EC 6.3.1.5, 6.3.5.1), encoded by Lelliottia_amnigena_S43_bc43__testmultiplegenomes.RAST.CDS.7523 or Lelliottia_amnigena_S43_bc43__testmultiplegenomes.RAST.CDS.7522.
- ATP + N-Ribosylnicotinamide => ADP + H+ + Nicotinamide ribonucleotide in the cytosol_0. ATP:N-ribosylnicotinamide 5'-phosphotransferase (EC 2.7.1.22), encoded by Lelliottia_amnigena_S43_bc43__testmultiplegenomes.RAST.CDS.5512 or Lelliottia_amnigena_S43_bc43__testmultiplegenomes.RAST.CDS.5513 or Lelliottia_amnigena_S43_bc43__testmultiplegenomes.RAST.CDS.5514.
- ATP + Nicotinamide ribonucleotide => NAD + PPi in the cytosol_0. ATP:nicotinamide-nucleotide adenylyltransferase (EC 2.7.7.1, 2.7.7.18), encoded by (Lelliottia_amnigena_S43_bc43__testmultiplegenomes.RAST.CDS.5512 or Lelliottia_amnigena_S43_bc43__testmultiplegenomes.RAST.CDS.5513 or Lelliottia_amnigena_S43_bc43__testmultiplegenomes.RAST.CDS.5514) or (Lelliottia_amnigena_S43_bc43__testmultiplegenomes.RAST.CDS.6512 or Lelliottia_amnigena_S43_bc43__testmultiplegenomes.RAST.CDS.6511).
- O2 + L-Aspartate => H2O2 + H+ + Iminoaspartate in the cytosol_0. L aspartate oxygen oxidoreductase (EC 1.4.3.16), encoded by Lelliottia_amnigena_S43_bc43__testmultiplegenomes.RAST.CDS.2871 or Lelliottia_amnigena_S43_bc43__testmultiplegenomes.RAST.CDS.2870.
- Glycerone-phosphate + Iminoaspartate => 2 H2O + Phosphate + Quinolinate in the cytosol_0. glycerone phosphate iminosuccinate alkyltransferase cyclizing (EC 2.5.1.72), encoded by Lelliottia_amnigena_S43_bc43__testmultiplegenomes.RAST.CDS.6643 or Lelliottia_amnigena_S43_bc43__testmultiplegenomes.RAST.CDS.6642.